Organism: Pseudomonas mosselii. Proteins placed by automatic annotation (unreviewed entries).

Member: cysteine desulfurase (EC 2.8.1.7). Genes: iscS (FEM01_08070, A0A5R8ZEE9)
  (sulfur carrier)-H + L-cysteine = (sulfur carrier)-SH + L-alanine [RHEA:43892]

Pathway: iron-sulfur cluster biosynthesis (cofactor biosynthesis) in Pseudomonas mosselii.
